One subsystem of AGORA2 Lascolabacillus massiliensis DSM 100190, a genome-scale metabolic model of Lascolabacillus massiliensis DSM 100190, version 2.01: 7 reactions and 6 genes.
Reactions are grouped by the subsystem they have in other AGORA2 strains.

reaction | equation | compartment | EC | gene rule | PMID
5-Nucleotidase (IMP) | H2O + IMP -> Inosine + phosphate | cytoplasm | 3.1.3.5, 3.1.3.99 | BN1354_RS00950 or BN1354_RS00945 or BN1354_RS11100 | -
Purine-Nucleoside Phosphorylase (Inosine) | Inosine + phosphate <-> Hypoxanthine + alpha-D-Ribose 1-phosphate | cytoplasm | 2.4.2.1, 2.4.2.15 | BN1354_RS08720 or BN1354_RS00165 | -
Purine-Nucleoside Phosphorylase (Deoxyinosine) | Deoxyinosine + phosphate <-> 2-Deoxy-D-ribose 1-phosphate + Hypoxanthine | cytoplasm | 2.4.2.1, 2.4.2.4 | BN1354_RS08720 or BN1354_RS00165 | -
Purine-Nucleoside Phosphorylase (Deoxyadenosine) | 2-deoxyadenosine + phosphate <-> 2-Deoxy-D-ribose 1-phosphate + Adenine | cytoplasm | 2.4.2.1 | BN1354_RS00165 or BN1354_RS08720 | -
Purine-Nucleoside Phosphorylase (Deoxyguanosine) | Deoxyguanosine + phosphate <-> 2-Deoxy-D-ribose 1-phosphate + Guanine | cytoplasm | 2.4.2.1, 2.4.2.4 | BN1354_RS08720 or BN1354_RS00165 | -
Purine-Nucleoside Phosphorylase (Guanosine) | Guanosine + phosphate <-> Guanine + alpha-D-Ribose 1-phosphate | cytoplasm | 2.4.2.1, 2.4.2.15 | BN1354_RS00165 or BN1354_RS08720 | -
Guanosine 5-Triphosphate Pyrophosphohydrolase | GTP + H2O -> GMP + H+ + Diphosphate | cytoplasm | 3.6.1.19 | BN1354_RS08660 | -

Subsystem: Purine catabolism